# Pyruvate metabolism - Plasmodium malariae
KEGG pathway pmal00620
Organism: Plasmodium malariae (Eukaryotes > Protists > Alveolates > Apicomplexans)
Genes are placed on KEGG's reference pathway by orthology. The organism may not use every step.
Class: Metabolism > Carbohydrate metabolism

Pyruvate oxidation, pyruvate => acetyl-CoA (module M00307, complete in this genome):
(1) Pyruvate + Thiamin diphosphate => 2-(alpha-Hydroxyethyl)thiamine diphosphate. Pyruvate + Thiamin diphosphate <=> 2-(alpha-Hydroxyethyl)thiamine diphosphate + CO2 (R00014, EC 1.2.4.1). Catalysed by pyruvate dehydrogenase E1 component subunit alpha: PMUG01_09033700; pyruvate dehydrogenase E1 component subunit beta: PMUG01_12070600.
(2) 2-(alpha-Hydroxyethyl)thiamine diphosphate + Enzyme N6-(lipoyl)lysine <=> [Dihydrolipoyllysine-residue acetyltransferase] S-acetyldihydrolipoyllysine + Thiamin diphosphate (R03270, EC 1.2.4.1). Catalysed by pyruvate dehydrogenase E1 component subunit alpha: PMUG01_09033700; pyruvate dehydrogenase E1 component subunit beta: PMUG01_12070600.
(3) [Dihydrolipoyllysine-residue acetyltransferase] S-acetyldihydrolipoyllysine <=> Acetyl-CoA + Enzyme N6-(dihydrolipoyl)lysine. Acetyl-CoA + Enzyme N6-(dihydrolipoyl)lysine <=> CoA + [Dihydrolipoyllysine-residue acetyltransferase] S-acetyldihydrolipoyllysine (R02569, EC 2.3.1.12). Catalysed by pyruvate dehydrogenase E2 component (dihydrolipoyllysine-residue acetyltransferase): PMUG01_06012200.
- Alternative to steps 1-3: Pyruvate => Acetyl-CoA. Pyruvate + CoA + NAD+ <=> Acetyl-CoA + CO2 + NADH + H+ (R00209, EC 1.2.1.104). Catalysed by pyruvate dehydrogenase E1 component subunit alpha: PMUG01_09033700; pyruvate dehydrogenase E1 component subunit beta: PMUG01_12070600; dihydrolipoyl dehydrogenase: aLipDH (PMUG01_05030800), LPD1 (PMUG01_14066500); pyruvate dehydrogenase E2 component (dihydrolipoyllysine-residue acetyltransferase): PMUG01_06012200.
(4) Enzyme N6-(dihydrolipoyl)lysine <=> Enzyme N6-(lipoyl)lysine. Enzyme N6-(dihydrolipoyl)lysine + NAD+ <=> Enzyme N6-(lipoyl)lysine + NADH + H+ (R07618, EC 1.8.1.4). Catalysed by dihydrolipoyl dehydrogenase: aLipDH, LPD1.

Further reactions:
- Phosphoenolpyruvate => Oxaloacetate. Orthophosphate + Oxaloacetate <=> H2O + Phosphoenolpyruvate + CO2 (R00345, EC 4.1.1.31). Catalysed by phosphoenolpyruvate carboxylase: PEPC (PMUG01_13033400).
- Phosphoenolpyruvate => Pyruvate. ATP + Pyruvate <=> ADP + Phosphoenolpyruvate (R00200, EC 2.7.1.40). Catalysed by pyruvate kinase: PyKII (PMUG01_10047900), PMUG01_11036800.
- Acetyl phosphate => Acetate. Acetyl phosphate + H2O <=> Acetate + Orthophosphate (R00317, EC 3.6.1.7). Catalysed by acylphosphatase: PMUG01_09021000.
- Acetate <=> Acetyl adenylate. ATP + Acetate <=> Diphosphate + Acetyl adenylate (R00316, EC 6.2.1.1). Catalysed by acetyl-CoA synthetase: ACS (PMUG01_11035800).
- Acetyl adenylate <=> Acetyl-CoA. Acetyl adenylate + CoA <=> AMP + Acetyl-CoA (R00236, EC 6.2.1.1). Catalysed by acetyl-CoA synthetase: ACS.
- Acetyl-CoA => Acetoacetyl-CoA. 2 Acetyl-CoA <=> CoA + Acetoacetyl-CoA (R00238, EC 2.3.1.9). Catalysed by acetyl-CoA C-acetyltransferase: PMUG01_12066100.
- Oxaloacetate <=> Phosphoenolpyruvate. ATP + Oxaloacetate <=> ADP + Phosphoenolpyruvate + CO2 (R00341, EC 4.1.1.49). Catalysed by phosphoenolpyruvate carboxykinase (ATP): PEPCK (PMUG01_12022100).
- Phosphoenolpyruvate => Pyruvate. Nucleoside triphosphate + Pyruvate <=> NDP + Phosphoenolpyruvate (R02320, EC 2.7.1.40). Catalysed by pyruvate kinase: PyKII, PMUG01_11036800.
- (S)-Malate <=> Fumarate. (S)-Malate <=> Fumarate + H2O (R01082, EC 4.2.1.2). Catalysed by fumarate hydratase, class I: FH (PMUG01_07038800).
- (S)-Malate <=> Oxaloacetate. (S)-Malate + FAD <=> Oxaloacetate + FADH2 (R01257, EC 1.1.5.4). Catalysed by malate dehydrogenase (quinone): MQO (PMUG01_11046400).
- (R)-S-Lactoylglutathione => (R)-Lactate. (R)-S-Lactoylglutathione + H2O <=> Glutathione + (R)-Lactate (R01736, EC 3.1.2.6). Catalysed by hydroxyacylglutathione hydrolase: PMUG01_03016400, PMUG01_13015700.
- (R)-S-Lactoylglutathione <=> Methylglyoxal. (R)-S-Lactoylglutathione <=> Glutathione + Methylglyoxal (R02530, EC 4.4.1.5). Catalysed by lactoylglutathione lyase: GloI (PMUG01_09023100), GILP (PMUG01_11058100).

Modules complete in this genome:
- Pyruvate oxidation, pyruvate => acetyl-CoA (M00307)
